A KEGG organism pathway
Organism: Thermoleophilum album (Prokaryotes > Bacteria > Actinomycetota > Thermoleophilum)
The steps and any description are KEGG's general ones. This genome's genes are matched to them by orthology.

[Genes]
- recJ (JDY09_05410): single-stranded-DNA-specific exonuclease RecJ [K07462; EC 3.1.-.-]
- JDY09_09690: single-stranded DNA-binding protein [K03111]
- recF (JDY09_00015): DNA replication and repair protein RecF [K03629]
- recO (JDY09_05535): DNA repair protein RecO [K03584]
- recR (JDY09_01210): recombination protein RecR [K06187]
- JDY09_00630: hypothetical protein [K03553]
- recA (JDY09_05140): recombinase RecA [K03553]
- polA (JDY09_06000): DNA polymerase I [K02335; EC 2.7.7.7]
- ruvA (JDY09_05440): Holliday junction branch migration protein RuvA [K03550]
- ruvB (JDY09_05435): Holliday junction branch migration DNA helicase RuvB [K03551; EC 5.6.2.4]
- ruvC (JDY09_05445): crossover junction endodeoxyribonuclease RuvC [K01159; EC 3.1.21.10]
- recG (JDY09_03970): ATP-dependent DNA helicase RecG [K03655; EC 5.6.2.4]
- dnaE (JDY09_04270): DNA polymerase III subunit alpha [K02337; EC 2.7.7.7]
- dnaN (JDY09_00010): DNA polymerase III subunit beta [K02338; EC 2.7.7.7]
- dnaX (JDY09_01200): DNA polymerase III subunit gamma/tau [K02343; EC 2.7.7.7]
- holA (JDY09_06160): DNA polymerase III subunit delta [K02340; EC 2.7.7.7]
- JDY09_08855: hypothetical protein [K02341; EC 2.7.7.7]
- priA (JDY09_03855): primosomal protein N' [K04066; EC 5.6.2.4]

Name of this pathway: Homologous recombination - Thermoleophilum album
KEGG pathway talu03440
Class: Genetic Information Processing > Replication and repair
